Responses to stimuli: biotic stimuli and stresses

Organism: Ostreococcus lucimarinus
Source: Plant Reactome R-OLU-9612650; GO: response to stimulus (GO:0050896)

Inferred computationally, by protein orthology, from the curated rice pathway; names of forms and residue numbers follow that pathway's proteins.

Contains the pathways:
- Recognition of fungal and bacterial pathogens and immunity response

Genes (sub-pathways included) (1): OSTLU_41392